Glycosphingolipid metabolism in Heterocephalus glaber
Subsystem of 10181 (GEMsforTrophicLevels), a genome-scale metabolic model of Heterocephalus glaber. It holds 25 reactions and 80 genes.

reaction | equation | compartment | EC | gene rule | PMID
HMR_0787 | glucosylceramide pool + H2O => ceramide pool + glucose | lysosome | 3.2.1.45 | ENSHGLG00000012415 or Gba1 | -
HMR_0794 | dehydroepiandrosterone sulfate + H2O => dehydroepiandrosterone + H+ + sulfate | cytosol | 3.1.6.2 | Sts | -
HMR_0797 | H2O + SM pool => ceramide pool + H+ + phosphocholine | lysosome | 3.1.4.12 | Smpd2 or ENSHGLG00000009275 or ENSHGLG00000009426 or Smpd1 or Smpd3 or Smpd4 | -
HMR_0808: Beta-N-Acetylhexosaminidase | globoside + H2O => globotriaosylceramide + N-acetylgalactosamine | lysosome | 3.2.1.52 | Hexb or Hexd or Hexa | -
HMR_0804 | globotriaosylceramide + H2O => galactose + LacCer pool | lysosome | 3.2.1.52 | Hexb or Hexd or Hexa | -
HMR_0832 | GM1 + H2O => galactose + GM2 | lysosome | 3.2.1.23 | Glb1 and Tmppe and Lct and Glb1l | -
HMR_0835: HMR 0835 | GM2 + GM2A => GM2A-GM2 | lysosome | - | ENSHGLG00000015837 | -
HMR_0836: Beta-N-Acetylhexosaminidase | GM2A-GM2 + H2O => GM2A + GM3 + N-acetylgalactosamine | lysosome | 3.2.1.52 | Hexb or Hexd or Hexa | -
HMR_0826 | GM3 + H2O => LacCer pool + N-acetylneuraminate | lysosome | 3.2.1.18 | Neu2 or Neu4 or ENSHGLG00000018397 or Neu1 | -
HMR_0834 | H2O + GM4 => D-galactosyl-N-acylsphingosine + H+ + N-acetylneuraminate | lysosome | 3.2.1.18 | Neu2 or Neu4 or Ticrr or ENSHGLG00000018397 or Neu1 | -
HMR_0792 | D-galactosyl-N-acylsphingosine + PAPS => H+ + PAP + sulfatide | lysosome | 2.8.2.11 | LOC101706903 | -
HMR_0790 | H2O + sulfatide => D-galactosyl-N-acylsphingosine + H+ + sulfate | lysosome | 3.1.6.8 | Arsl or Arsa | -
HMR_0793: Galactosylceramidase | D-galactosyl-N-acylsphingosine + H2O => ceramide pool + glucose | lysosome | 3.2.1.46 | Galc | -
HMR_0914 | H2O + psychosine => galactose + sphingosine | lysosome | 3.2.1.46 | Galc | 8281145
HMR_0915 | PAPS + psychosine <=> H+ + PAP + psychosine sulfate | cytosol | 2.8.2.11 | LOC101706903 | 1330860
HMR_0919 | ceramide pool + UDP-galactose => D-galactosyl-N-acylsphingosine + H+ + UDP | cytosol | 2.4.1.45 | Ugt8 | 9125199, 423891
HMR_0924 | D-galactosyl-N-acylsphingosine + UDP-galactose => digalactosylceramide + H+ + UDP | cytosol | 2.4.1.- | ENSHGLG00000000662 or ENSHGLG00000001100 or ENSHGLG00000001840 or Pomgnt1 or B4galt2 or Stt3a or ENSHGLG00000003049 or ENSHGLG00000003113 or Pofut3 or ENSHGLG00000003490 or Galntl5 or ENSHGLG00000003982 or B3galt2 or ENSHGLG00000004732 or ENSHGLG00000005608 or ENSHGLG00000006719 or ENSHGLG00000006742 or ENSHGLG00000007209 or ENSHGLG00000007861 or B3gnt2 or Glt8d2 or B4galnt4 or Galnt7 or Pigb or B4galt3 or Poglut1 or ENSHGLG00000011594 or B4galnt2 or B4galt7 or Qtgal or ENSHGLG00000013358 or B3glct or ENSHGLG00000013654 or ENSHGLG00000013698 or B4galt6 or A4gnt or Pofut4 or LOC101705098 or ENSHGLG00000015381 or B4galnt3 or B3galnt2 or ENSHGLG00000016910 or ENSHGLG00000017171 or Pigz or Mgat5b or B4galt1 or Fut7 or Pigv or Glt8d1 or B3galt1 or Pigm or ENSHGLG00000021305 or ENSHGLG00000021311 | 7930586
HMR_0920 | ceramide pool + UDP-galactose => D-galactosyl-N-acylsphingosine + H+ + UDP | Golgi apparatus | 2.4.1.45 | Ugt8 | 9125199, 423891
HMR_0925 | D-galactosyl-N-acylsphingosine + UDP-galactose => digalactosylceramide + H+ + UDP | Golgi apparatus | 2.4.1.- | ENSHGLG00000000662 or ENSHGLG00000001100 or ENSHGLG00000001840 or Pomgnt1 or B4galt2 or Stt3a or ENSHGLG00000003049 or ENSHGLG00000003113 or Pofut3 or ENSHGLG00000003490 or Galntl5 or ENSHGLG00000003982 or B3galt2 or ENSHGLG00000004732 or ENSHGLG00000005608 or ENSHGLG00000006719 or ENSHGLG00000006742 or ENSHGLG00000007209 or ENSHGLG00000007861 or B3gnt2 or Glt8d2 or B4galnt4 or Galnt7 or Pigb or B4galt3 or Poglut1 or ENSHGLG00000011594 or B4galnt2 or B4galt7 or Qtgal or ENSHGLG00000013358 or B3glct or ENSHGLG00000013654 or ENSHGLG00000013698 or B4galt6 or A4gnt or Pofut4 or LOC101705098 or ENSHGLG00000015381 or B4galnt3 or B3galnt2 or ENSHGLG00000016910 or ENSHGLG00000017171 or Pigz or Mgat5b or B4galt1 or Fut7 or Pigv or Glt8d1 or B3galt1 or Pigm or ENSHGLG00000021305 or ENSHGLG00000021311 | 7930586
HMR_0921 | ceramide pool + UDP-galactose => D-galactosyl-N-acylsphingosine + H+ + UDP | endoplasmic reticulum | 2.4.1.45 | Ugt8 | 9125199, 423891
HMR_0926 | glucosylceramide pool + UDP-galactose => H+ + LacCer pool + UDP | cytosol | 2.4.1.- | ENSHGLG00000000662 or ENSHGLG00000001100 or ENSHGLG00000001840 or Pomgnt1 or B4galt2 or Stt3a or ENSHGLG00000003049 or ENSHGLG00000003113 or Pofut3 or ENSHGLG00000003490 or Galntl5 or ENSHGLG00000003982 or B3galt2 or ENSHGLG00000004732 or ENSHGLG00000005608 or ENSHGLG00000006719 or ENSHGLG00000006742 or ENSHGLG00000007209 or ENSHGLG00000007861 or B3gnt2 or Glt8d2 or B4galnt4 or Galnt7 or Pigb or B4galt3 or Poglut1 or ENSHGLG00000011594 or B4galnt2 or B4galt7 or Qtgal or ENSHGLG00000013358 or B3glct or ENSHGLG00000013654 or ENSHGLG00000013698 or B4galt6 or A4gnt or Pofut4 or LOC101705098 or ENSHGLG00000015381 or B4galnt3 or B3galnt2 or ENSHGLG00000016910 or ENSHGLG00000017171 or Pigz or Mgat5b or B4galt1 or Fut7 or Pigv or Glt8d1 or B3galt1 or Pigm or ENSHGLG00000021305 or ENSHGLG00000021311 | 11172001
RE2677E: N-Acylsphingosine Galactosyltransferase | UDP-galactose + ceramide pool => H+ + UDP + D-galactosyl-N-acylsphingosine | extracellular | 2.4.1.47 | - | 423891, 9125199
RE2677N: N-Acylsphingosine Galactosyltransferase | UDP-galactose + ceramide pool => H+ + UDP + D-galactosyl-N-acylsphingosine | nucleus | 2.4.1.47 | - | 423891, 9125199
RE2718G: Galactosylceramide Sulfotransferase | PAPS + psychosine => H+ + PAP + psychosine sulfate | Golgi apparatus | 2.8.2.11 | LOC101706903 | 1330860
RE2722G: Galactosylceramide Sulfotransferase | PAPS + Galactosyl Glucosyl Ceramide => PAP + lactosylceramide sulfate | Golgi apparatus | 2.8.2.11 | LOC101706903 | 1330860

Genes: ENSHGLG00000012415, Gba1, Arsl, Arsa, LOC101706903, Galc, Sts, Smpd2, ENSHGLG00000009275, ENSHGLG00000009426, Smpd1, Smpd3, Smpd4, Hexb, Hexd, Hexa, Neu2, Neu4, ENSHGLG00000018397, Neu1, Glb1, Tmppe, Lct, Glb1l, Ticrr, ENSHGLG00000015837, Ugt8, ENSHGLG00000000662, ENSHGLG00000001100, ENSHGLG00000001840, Pomgnt1, B4galt2, Stt3a, ENSHGLG00000003049, ENSHGLG00000003113, Pofut3, ENSHGLG00000003490, Galntl5, ENSHGLG00000003982, B3galt2, ENSHGLG00000004732, ENSHGLG00000005608, ENSHGLG00000006719, ENSHGLG00000006742, ENSHGLG00000007209, ENSHGLG00000007861, B3gnt2, Glt8d2, B4galnt4, Galnt7, Pigb, B4galt3, Poglut1, ENSHGLG00000011594, B4galnt2, B4galt7, Qtgal, ENSHGLG00000013358, B3glct, ENSHGLG00000013654, ENSHGLG00000013698, B4galt6, A4gnt, Pofut4, LOC101705098, ENSHGLG00000015381, B4galnt3, B3galnt2, ENSHGLG00000016910, ENSHGLG00000017171, Pigz, Mgat5b, B4galt1, Fut7, Pigv, Glt8d1, B3galt1, Pigm, ENSHGLG00000021305, ENSHGLG00000021311